# RNA degradation - Bombus impatiens (common eastern bumble bee)
KEGG pathway bim03018
Organism: Bombus impatiens (common eastern bumble bee) (Eukaryotes > Animals > Insects > Hymenoptera)
The steps and any description are KEGG's general ones. This genome's genes are matched to them by orthology.
Class: Genetic Information Processing > Folding, sorting and degradation

Interactions and regulation (reference wiring, genes placed by orthology)
* 100743286 [PAN2] binds PAN3.
* pAbp binds 100748611 [TOB] group (100748611 [TOB], 100748912 [TOB], 100749031 [TOB], 100749566 [TOB]).
* pAbp activates PAN3 by binding.
* pAbp activates Pop2.

Genes
* Dcps (100746156): m7GpppX diphosphatase [K12584; EC 3.6.1.59]
* Csl4 (100747348): exosome complex component CSL4 [K07573]
* Naam (100747413): uncharacterized protein LOC100747413 [K03679]
* Rrp40 (100741581): exosome complex component RRP40 isoform X1 [K03681]
* 100744154: exosome complex component RRP43 [K12586]
* 100741679: exosome complex component MTR3 [K12587]
* Rrp42 (100745900): exosome complex component RRP42 isoform X1 [K12589]
* Ski6 (100743621): exosome complex component RRP41 isoform X1 [K11600]
* Rrp46 (100741159): exosome complex component RRP46 [K12590]
* Rrp45 (100748874): exosome complex component rrp45 [K03678]
* Dis3 (100744643): exosome complex exonuclease RRP44 isoform X1 [K12585; EC 3.1.13.-]
* Rrp6 (105681193): exosome component 10 [K12591; EC 3.1.13.-]
* 100741605: nuclear nucleic acid-binding protein C1D-like [K12592]
* 100741724: nuclear nucleic acid-binding protein C1D [K12592]
* Mpp6 (100744127): M-phase phosphoprotein 6 [K12593]
* 100744733: non-canonical poly(A) RNA polymerase PAPD5 [K03514; EC 2.7.7.19]
* Mtr4 (100740506): exosome RNA helicase MTR4 [K12598; EC 5.6.2.6]
* tst (100746494): helicase SKI2W [K12599; EC 5.6.2.6]
* 100749659: tetratricopeptide repeat protein 37 [K12600]
* 100743515: WD repeat-containing protein 61 [K12602]
* twin (100747801): CCR4-NOT transcription complex subunit 6-like isoform X4 [K12603; EC 3.1.13.4]
* Not1 (100745008): CCR4-NOT transcription complex subunit 1 isoform X1 [K12604]
* 100746925: regulator of gene activity isoform X1 [K12605]
* Not3 (100749312): CCR4-NOT transcription complex subunit 3 isoform X1 [K12580]
* Cnot4 (100742336): alpha-protein kinase 1 isoform X1 [K10643; EC 2.3.2.27]
* Pop2 (100740992): CCR4-NOT transcription complex subunit 7 isoform X1 [K12581]
* Rcd-1 (100740959): CCR4-NOT transcription complex subunit 9 [K12606]
* Not10 (100741537): CCR4-NOT transcription complex subunit 10 [K12607]
* 100746085: ATP-dependent RNA helicase DHX36 [K14442; EC 5.6.2.6]
* 100747517: pre-piRNA 3'-exonuclease trimmer isoform X1 [K01148; EC 3.1.13.4]
* 100747989: poly(A)-specific ribonuclease PARN isoform X1 [K01148; EC 3.1.13.4]
* 100748611: maternal B9.15 protein [K14443]
* 100748912: protein BTG2-like [K14443]
* 100749031: protein BTG2-like [K14443]
* 100749566: protein Tob1-like [K14443]
* pAbp (100741783): polyadenylate-binding protein 1 [K13126]
* 100743286: PAN2-PAN3 deadenylation complex catalytic subunit PAN2 isoform X2 [K12571; EC 3.1.13.4]
* PAN3 (100749366): PAN2-PAN3 deadenylation complex subunit PAN3 isoform X1 [K12572]
* DCP1 (100749198): mRNA-decapping enzyme 1A [K12611; EC 3.-.-.-]
* DCP2 (100743675): m7GpppN-mRNA hydrolase [K12613; EC 3.6.1.62]
* me31B (100742629): putative ATP-dependent RNA helicase me31b [K12614; EC 5.6.2.7]
* Edc3 (100746918): enhancer of mRNA-decapping protein 3 [K12615]
* Ge-1 (100742714): enhancer of mRNA-decapping protein 4 [K12616]
* Patr-1 (100745061): protein PAT1 homolog 1 isoform X1 [K12617]
* pcm (100742741): 5'-3' exoribonuclease 1 isoform X1 [K12618; EC 3.1.13.-]
* Rat1 (100745013): 5'-3' exoribonuclease 2 homolog [K12619; EC 3.1.13.-]
* LSm1 (100747383): U6 snRNA-associated Sm-like protein LSm1 [K12620]
* 100746929: U6 snRNA-associated Sm-like protein LSm2 [K12621]
* LSm3 (100742499): U6 snRNA-associated Sm-like protein LSm3 [K12622]
* 100748484: U6 snRNA-associated Sm-like protein LSm4 [K12623]
* 100744393: U6 snRNA-associated Sm-like protein LSm5 [K12624]
* 100747898: U6 snRNA-associated Sm-like protein LSm6 [K12625]
* LSm7 (100748043): U6 snRNA-associated Sm-like protein LSm7 isoform X1 [K12626]
* 100745317: U6 snRNA-associated Sm-like protein LSm8 [K12627]
* 100744708: enolase-like isoform X1 [K01689; EC 4.2.1.11]
* Eno (100746870): enolase [K01689; EC 4.2.1.11]
* PNPase (100742766): polyribonucleotide nucleotidyltransferase 1, mitochondrial [K00962; EC 2.7.7.8]
* Pfk (100742113): ATP-dependent 6-phosphofructokinase isoform X3 [K00850; EC 2.7.1.11]
* Hsc70-5 (100746547): heat shock 70 kDa protein cognate 5 [K04043]
* 100748180: 60 kDa heat shock protein, mitochondrial [K04077; EC 5.6.1.7]
